A KEGG organism pathway
Organism: Pseudomonas zeae (Prokaryotes > Bacteria > other Gammaproteobacteria > Pseudomonas)
Derived from the reference map by orthology, which does not show that the pathway is active here.

Interactions and regulation (reference wiring, genes placed by orthology)
- UDPMurNAc(oyl-L-Ala-D-gamma-Glu-L-Lys-D-Ala-D-Ala) inhibits HU754_019865 [ampR].
- HU754_019865 [ampR] represses expression of HU754_019870 [ampC].
- HU754_014160 [oprD]/HU754_023320 [oprD] activates beta-Lactam antibiotics.
- beta-Lactam antibiotics indirectly activates HU754_007510 [ampG].
- HU754_007510 [ampG] indirectly activates nagZ.
- nagZ indirectly inhibits HU754_019865 [ampR].
- HU754_019870 [ampC] inhibits beta-Lactam antibiotics.

Genes
- HU754_014160: OprD family porin [K18093; EC 3.4.21.-]
- HU754_023320: OprD family porin [K18093; EC 3.4.21.-]
- HU754_007510: AmpG family muropeptide MFS transporter [K08218]
- nagZ (HU754_020595): beta-N-acetylhexosaminidase [K01207; EC 3.2.1.52]
- HU754_019865: LysR family transcriptional regulator [K17850]
- HU754_019870: beta-lactamase [K01467; EC 3.5.2.6]

This pathway is beta-Lactam resistance - Pseudomonas zeae.
KEGG pathway pze01501
Class: Human Diseases > Drug resistance: antimicrobial
